CTP biosynthesis via salvage pathway in Ptilonorhynchus violaceus

Class: Pyrimidine metabolism. Proteins placed by automatic annotation (unreviewed entries).

Sub-pathway: CTP from cytidine
Step 1 of 3: uridine/cytidine kinase (EC 2.7.1.48). Genes: Uck2 (PTIVIO_R00327, A0A7K6C9W0)
  uridine + ATP = UMP + ADP + H(+) [RHEA:16825]
  cytidine + ATP = CMP + ADP + H(+) [RHEA:24674]
Step 1 of 3: uridine/cytidine kinase (EC 2.7.1.48). Genes: Uckl1_1 (PTIVIO_R11143, A0A7K6BRG6), Uck1 (PTIVIO_R08166, A0A7K6C7U5)
  cytidine + ATP = CMP + ADP + H(+) [RHEA:24674]
  uridine + ATP = UMP + ADP + H(+) [RHEA:16825]
